Organism: Cohnella lupini. Proteins placed by automatic annotation (unreviewed entries).

Sub-pathway: L-tryptophan from chorismate
Step 1 of 5: anthranilate synthase (EC 4.1.3.27). Genes: trpE (DFP95_106227, A0A3D9IH04)
  chorismate + L-glutamine = anthranilate + pyruvate + L-glutamate + H(+) [RHEA:21732]
Step 2 of 5: anthranilate phosphoribosyltransferase (EC 2.4.2.18). Genes: trpD (DFP95_106226, A0A3D9IFI0)
  N-(5-phospho-beta-D-ribosyl)anthranilate + diphosphate = 5-phospho-alpha-D-ribose 1-diphosphate + anthranilate [RHEA:11768]
Step 3 of 5: phosphoribosylanthranilate isomerase (EC 5.3.1.24). Genes: trpF (DFP95_106224, A0A3D9IF71)
  N-(5-phospho-beta-D-ribosyl)anthranilate = 1-(2-carboxyphenylamino)-1-deoxy-D-ribulose 5-phosphate [RHEA:21540]
Step 4 of 5: indole-3-glycerol-phosphate synthase (EC 4.1.1.48). Genes: trpC (DFP95_106225, A0A3D9IF78)
  1-(2-carboxyphenylamino)-1-deoxy-D-ribulose 5-phosphate + H(+) = (1S,2R)-1-C-(indol-3-yl)glycerol 3-phosphate + CO2 + H2O [RHEA:23476]
Step 5 of 5: tryptophan synthase (EC 4.2.1.20). Genes: trpB (DFP95_106223, A0A3D9IF73), trpA (DFP95_106222, A0A3D9IFH3)
  (1S,2R)-1-C-(indol-3-yl)glycerol 3-phosphate + L-serine = D-glyceraldehyde 3-phosphate + L-tryptophan + H2O [RHEA:10532]

Pathway: L-tryptophan biosynthesis (amino-acid biosynthesis) in Cohnella lupini.
